Coenzyme metabolism > chlorophyll metabolism > chlorophyll biosynthesis > magnesium-chelatase complex > component CHLH
Punica granatum, MapMan bin assignment (PLAZA 5.0)

Identifier: 7.13.1.1.2
Parent bin: Coenzyme metabolism > chlorophyll metabolism > chlorophyll biosynthesis > magnesium-chelatase complex

Genes assigned to this bin (1):
- PGR004G1765
